# Cell cycle organisation > DNA replication > elongation > DNA-tracking platform > PCNA sliding clamp loader complex > component RFC2

Organism: Digitaria exilis
Source: MapMan bin assignment (PLAZA 5.0)

Genes assigned to this bin (2):
- Dexi7B01G0016600
- Dexi7A01G0015900

Identifier: 13.2.3.4.2.2
Parent bin: Cell cycle organisation > DNA replication > elongation > DNA-tracking platform > PCNA sliding clamp loader complex
